One subsystem of Gut microbiome atlas model msp_0769, a genome-scale metabolic model of Agathobaculum butyriciproducens (metagenomic species pangenome msp_0769): 15 reactions.
The model file names no subsystems; reactions are grouped by the subsystem or pathway that their identifiers have in BiGG, VMH, KEGG or MetaCyc, so a group may be only a fragment of its pathway.

- H2O + CELB → 2 beta-D-Glucose in the cytosol. beta-D-Glucoside glucohydrolase (EC 3.2.1.21), no gene assigned.
- H2O + CELB → 2 D-Glucose in the cytosol. 1,4-beta-D-Glucan glucohydrolase (EC 3.2.1.74, 3.2.1.21), no gene assigned.
- Maltose + Amylotriose ⇌ D-Glucose + Maltotetraose in the cytosol. Amylomaltase (maltotriose) (EC 2.4.1.25), no gene assigned.
- Maltose + Maltotetraose ⇌ D-Glucose + Maltopentaose in the cytosol. Amylomaltase (maltotetraose) (EC 2.4.1.25), no gene assigned.
- Maltose + Maltopentaose ⇌ D-Glucose + Maltohexaose in the cytosol. Amylomaltase (maltopentaose) (EC 2.4.1.25), no gene assigned.
- beta-D-Glucose 1-phosphate ⇌ beta-D-Glucose 6-phosphate in the cytosol. beta-D-Glucose 1-phosphate 1,6-phosphomutase (EC 5.4.2.6), no gene assigned.
- H+ + Sucrose + Protein N-pros-phosphohistidine → 6-Phosphosucrose + Protein histidine in the cytosol. Protein-N(pai)-phosphohistidine:sugar N(pai)-phosphotransferase (EC 2.7.1.69), no gene assigned.
- Phosphate + H+ + Starch ⇌ Glucose-1-phosphate + Amylose in the cytosol. 1,4-alpha-D-Glucan:orthophosphate alpha-D-glucosyltransferase (EC 2.4.1.1), no gene assigned.
- ATP + Glucose-1-phosphate ⇌ PPi + ADPglucose in the cytosol. ATP:alpha-D-glucose-1-phosphate adenyltransferase (EC 2.7.7.27), no gene assigned.
- H2O + Cyclomaltodextrin → Maltodextrin in the cytosol. Cyclomaltodextrin dextrin-hydrolase (decyclizing) (EC 3.2.1.54), no gene assigned.
- H2O + D-Glucoside → D-Glucose + ROH in the cytosol. D-Glucoside glucohydrolase (EC 3.2.1.21), no gene assigned.
- H+ + TRHL + Protein N-pros-phosphohistidine → Trehalose 6-phosphate + Protein histidine in the cytosol. rxn11965 (EC 2.7.1.69), no gene assigned.
- Starch → 4 D-Glucose + Maltose in the cytosol. 1,4-alpha-D-Glucan maltohydrolase (EC 3.2.1.2), no gene assigned.
- H2O + Maltose → 2 D-Glucose in the cytosol. alpha-D-Glucoside glucohydrolase (EC 3.2.1.20), no gene assigned.
- H+ + Maltose + Protein N-pros-phosphohistidine → maltose-6-phosphate + Protein histidine in the cytosol. Protein-N(pai)-phosphohistidine:sugar N(pai)-phosphotransferase (EC 2.7.1.69), no gene assigned.

Subsystem: Starch and sucrose metabolism